Retrograde endocannabinoid signaling - Mustela lutreola (European mink)
KEGG pathway mlk04723
Organism: Mustela lutreola (European mink) (Eukaryotes > Animals > Mammals > Carnivora)
Derived from the reference map by orthology, which does not show that the pathway is active here.
Class: Organismal Systems > Nervous system

## Interactions and regulation (reference wiring, genes placed by orthology)
* L-Glutamate activates GRIA1 group (GRIA1, GRIA2, GRIA3, GRIA4) and GRM1/GRM5.
* GRM1/GRM5 activates GNAQ.
* GNAQ activates PLCB1 group (PLCB1, PLCB4, PLCB3, PLCB2).
* PLCB1 group activates Diacylglycerol.
* Diacylglycerol activates PRKCA/PRKCB/PRKCG.
* D-myo-Inositol 1,4,5-trisphosphate activates ITPR1/ITPR2/ITPR3.
* Calcium cation activates PRKCA/PRKCB/PRKCG.
* 2-Arachidonoylglycerol activates CNR1.
* CNR1 activates GNAI3 group (GNAI3, GNAI2, GNAI1, GNAO1, GNB1, GNB2, GNB3, GNB4, GNB5, GNG2, GNG3, GNG4, GNG5, GNG7, GNG8, GNG10, GNG11, GNG14, GNG13, GNGT1, GNGT2, 131828138 [GNG5], 131838003 [GNG12]).
* GNAI3 group activates KCNJ3 group (KCNJ3, KCNJ6, KCNJ9, KCNJ5) and MAPK1 group (MAPK1, MAPK3, MAPK8, MAPK10, MAPK9, MAPK13, MAPK14, MAPK12, MAPK11).
* GNAI3 group inhibits CACNA1A/CACNA1B and ADCY1 group (ADCY1, ADCY2, ADCY3, ADCY4, ADCY5, ADCY6, ADCY7, ADCY8, ADCY9).
* Anandamide activates CNR1.
* ADCY1 group activates 3',5'-Cyclic AMP.
* 3',5'-Cyclic AMP activates PRKACB/PRKACA.
* 2-Arachidonoylglycerol is linked to CNR1 (relation type not given).
* CNR1 is linked to GNAI3 group (relation type not given).
* GNAI3 group is linked to ADCY1 group (relation type not given).
* ADCY1 group is linked to 3',5'-Cyclic AMP (relation type not given).
* 3',5'-Cyclic AMP is linked to PRKACB/PRKACA (relation type not given).
* PRKACB/PRKACA inhibits NDUFV1 group (NDUFV1, NDUFV2, NDUFV3, NDUFA1, NDUFA2, NDUFA3, COXFA4, COXFA4L2, NDUFA5, NDUFA6, NDUFA7, NDUFA8, NDUFA9, NDUFA10, NDUFAB1, NDUFA11, NDUFA12, NDUFA13, NDUFB2, NDUFB3, NDUFB4, NDUFB5, NDUFB6, NDUFB7, NDUFB8, NDUFB9, NDUFB10, NDUFB11, NDUFS1, NDUFS2, NDUFS3, NDUFS4, NDUFS5, NDUFS6, NDUFS7, NDUFS8, NDUFC1, NDUFC2, 131838643 [ND5], 131838648 [ND6], 131808139 [NDUFA1], 131808426 [NDUFA1], 131832350 [NDUFA3], 131833597 [NDUFAB1], 131825818 [NDUFB1], 131830331 [NDUFB2], 131829831 [NDUFB3], 131823076 [NDUFB4], 131821226 [NDUFS8]).
* Anandamide is linked to CNR1 (relation type not given).

## Genes
* MGLL (131824304): monoglyceride lipase isoform X1 [K01054; EC 3.1.1.23]
* PRKCA (131815964): protein kinase C alpha type [K02677; EC 2.7.11.13]
* 131838643: LOW QUALITY PROTEIN: NADH-ubiquinone oxidoreductase chain 5-like [K03883; EC 7.1.1.2]
* 131838648: NADH-ubiquinone oxidoreductase chain 6-like [K03884; EC 7.1.1.2]
* NDUFS1 (131827534): NADH-ubiquinone oxidoreductase 75 kDa subunit, mitochondrial [K03934; EC 7.1.1.2]
* NDUFS2 (131814323): NADH dehydrogenase [ubiquinone] iron-sulfur protein 2, mitochondrial [K03935; EC 7.1.1.2]
* NDUFS3 (131812586): NADH dehydrogenase [ubiquinone] iron-sulfur protein 3, mitochondrial [K03936; EC 7.1.1.2]
* NDUFS4 (131831733): NADH dehydrogenase [ubiquinone] iron-sulfur protein 4, mitochondrial [K03937]
* NDUFS5 (131809677): NADH dehydrogenase [ubiquinone] iron-sulfur protein 5 [K03938]
* NDUFS6 (131831547): NADH dehydrogenase [ubiquinone] iron-sulfur protein 6, mitochondrial isoform X1 [K03939]
* NDUFS7 (131823196): NADH dehydrogenase [ubiquinone] iron-sulfur protein 7, mitochondrial isoform X1 [K03940; EC 7.1.1.2]
* NDUFS8 (131816678): NADH dehydrogenase [ubiquinone] iron-sulfur protein 8, mitochondrial isoform X1 [K03941; EC 7.1.1.2]
* 131821226: NADH dehydrogenase [ubiquinone] iron-sulfur protein 8, mitochondrial-like [K03941; EC 7.1.1.2]
* NDUFV1 (131816609): NADH dehydrogenase [ubiquinone] flavoprotein 1, mitochondrial [K03942; EC 7.1.1.2]
* NDUFV2 (131810801): NADH dehydrogenase [ubiquinone] flavoprotein 2, mitochondrial [K03943; EC 7.1.1.2]
* NDUFV3 (131825420): NADH dehydrogenase [ubiquinone] flavoprotein 3, mitochondrial isoform X1 [K03944]
* 131808139: NADH dehydrogenase [ubiquinone] 1 alpha subcomplex subunit 1-like [K03945]
* 131808426: NADH dehydrogenase [ubiquinone] 1 alpha subcomplex subunit 1-like [K03945]
* NDUFA1 (131821701): NADH dehydrogenase [ubiquinone] 1 alpha subcomplex subunit 1 [K03945]
* NDUFA2 (131832156): NADH dehydrogenase [ubiquinone] 1 alpha subcomplex subunit 2 isoform X1 [K03946]
* NDUFA3 (131818903): NADH dehydrogenase [ubiquinone] 1 alpha subcomplex subunit 3 [K03947]
* 131832350: NADH dehydrogenase [ubiquinone] 1 alpha subcomplex subunit 3-like [K03947]
* COXFA4 (131829435): cytochrome c oxidase subunit NDUFA4 [K03948]
* COXFA4L2 (131838568): NADH dehydrogenase [ubiquinone] 1 alpha subcomplex subunit 4-like 2 [K03948]
* NDUFA5 (131829695): NADH dehydrogenase [ubiquinone] 1 alpha subcomplex subunit 5 [K03949]
* NDUFA6 (131839559): NADH dehydrogenase [ubiquinone] 1 alpha subcomplex subunit 6 isoform X1 [K03950]
* NDUFA7 (131823416): NADH dehydrogenase [ubiquinone] 1 alpha subcomplex subunit 7 [K03951]
* NDUFA8 (131812647): NADH dehydrogenase [ubiquinone] 1 alpha subcomplex subunit 8 [K03952]
* NDUFA9 (131838421): NADH dehydrogenase [ubiquinone] 1 alpha subcomplex subunit 9, mitochondrial [K03953]
* NDUFA10 (131827268): NADH dehydrogenase [ubiquinone] 1 alpha subcomplex subunit 10, mitochondrial isoform X1 [K03954]
* NDUFAB1 (131819982): acyl carrier protein, mitochondrial [K03955]
* 131833597: acyl carrier protein, mitochondrial-like [K03955]
* NDUFA11 (131823366): NADH dehydrogenase [ubiquinone] 1 alpha subcomplex subunit 11 [K03956]
* 131825818: LOW QUALITY PROTEIN: NADH dehydrogenase [ubiquinone] 1 beta subcomplex subunit 1-like [K03957]
* NDUFB2 (131829846): NADH dehydrogenase [ubiquinone] 1 beta subcomplex subunit 2, mitochondrial [K03958]
* 131830331: NADH dehydrogenase [ubiquinone] 1 beta subcomplex subunit 2, mitochondrial-like [K03958]
* NDUFB3 (131827581): NADH dehydrogenase [ubiquinone] 1 beta subcomplex subunit 3 [K03959]
* 131829831: NADH dehydrogenase [ubiquinone] 1 beta subcomplex subunit 3 [K03959]
* 131823076: NADH dehydrogenase [ubiquinone] 1 beta subcomplex subunit 4-like [K03960]
* NDUFB4 (131825074): NADH dehydrogenase [ubiquinone] 1 beta subcomplex subunit 4 [K03960]
* NDUFB5 (131824842): NADH dehydrogenase [ubiquinone] 1 beta subcomplex subunit 5, mitochondrial isoform X1 [K03961]
* NDUFB6 (131812517): NADH dehydrogenase [ubiquinone] 1 beta subcomplex subunit 6 [K03962]
* NDUFB7 (131823651): NADH dehydrogenase [ubiquinone] 1 beta subcomplex subunit 7 [K03963]
* NDUFB8 (131828542): NADH dehydrogenase [ubiquinone] 1 beta subcomplex subunit 8, mitochondrial [K03964]
* NDUFB9 (131826423): NADH dehydrogenase [ubiquinone] 1 beta subcomplex subunit 9 [K03965]
* NDUFB10 (131819903): NADH dehydrogenase [ubiquinone] 1 beta subcomplex subunit 10 [K03966]
* NDUFC1 (131827605): NADH dehydrogenase [ubiquinone] 1 subunit C1, mitochondrial [K03967]
* NDUFC2 (131840274): NADH dehydrogenase [ubiquinone] 1 subunit C2 [K03968]
* CNR1 (131833614): cannabinoid receptor 1 [K04277]
* CACNA1A (131823608): voltage-dependent P/Q-type calcium channel subunit alpha-1A isoform X1 [K04344]
* PRKACB (131808844): cAMP-dependent protein kinase catalytic subunit beta isoform X1 [K04345; EC 2.7.11.11]
* PRKACA (131823635): cAMP-dependent protein kinase catalytic subunit alpha isoform X1 [K04345; EC 2.7.11.11]
* GNG14 (131823580): putative guanine nucleotide-binding protein G(I)/G(S)/G(O) subunit gamma-14 [K04347]
* 131838003: guanine nucleotide-binding protein G(I)/G(S)/G(O) subunit gamma-12-like [K04347]
* MAPK1 (131811758): mitogen-activated protein kinase 1 [K04371; EC 2.7.11.24]
* MAPK3 (131820131): mitogen-activated protein kinase 3 [K04371; EC 2.7.11.24]
* MAPK8 (131828723): mitogen-activated protein kinase 8 isoform X1 [K04440; EC 2.7.11.24]
* MAPK10 (131831160): mitogen-activated protein kinase 10 isoform X1 [K04440; EC 2.7.11.24]
* MAPK9 (131832665): mitogen-activated protein kinase 9 isoform X1 [K04440; EC 2.7.11.24]
* MAPK13 (131834189): mitogen-activated protein kinase 13 isoform X1 [K04441; EC 2.7.11.24]
* MAPK14 (131834191): mitogen-activated protein kinase 14 isoform X1 [K04441; EC 2.7.11.24]
* MAPK12 (131839655): mitogen-activated protein kinase 12 isoform X1 [K04441; EC 2.7.11.24]
* MAPK11 (131839656): mitogen-activated protein kinase 11 [K04441; EC 2.7.11.24]
* GNAO1 (131818465): guanine nucleotide-binding protein G(o) subunit alpha isoform X1 [K04534]
* GNB1 (131808851): guanine nucleotide-binding protein G(I)/G(S)/G(T) subunit beta-1 [K04536]
* GNB2 (131819170): guanine nucleotide-binding protein G(I)/G(S)/G(T) subunit beta-2 [K04537]
* GNB4 (131824844): guanine nucleotide-binding protein subunit beta-4 [K04538]
* GNB5 (131836300): guanine nucleotide-binding protein subunit beta-5 isoform X1 [K04539]
* GNG3 (131814104): guanine nucleotide-binding protein G(I)/G(S)/G(O) subunit gamma-3 [K04540]
* GNG4 (131829051): guanine nucleotide-binding protein G(I)/G(S)/G(O) subunit gamma-4 [K04541]
* GNG5 (131810292): guanine nucleotide-binding protein G(I)/G(S)/G(O) subunit gamma-5 [K04542]
* 131828138: guanine nucleotide-binding protein G(I)/G(S)/G(O) subunit gamma-5-like [K04542]
* GNG7 (131823267): guanine nucleotide-binding protein G(I)/G(S)/G(O) subunit gamma-7 [K04543]
* GNG8 (131818745): guanine nucleotide-binding protein G(I)/G(S)/G(O) subunit gamma-8 [K04544]
* GNG10 (131812092): guanine nucleotide-binding protein G(I)/G(S)/G(O) subunit gamma-10 [K04545]
* GNG11 (131829388): guanine nucleotide-binding protein G(I)/G(S)/G(O) subunit gamma-11 [K04546]
* GNG13 (131820002): guanine nucleotide-binding protein G(I)/G(S)/G(O) subunit gamma-13 [K04547]
* GNGT1 (131829387): guanine nucleotide-binding protein G(T) subunit gamma-T1 [K04548]
* GNGT2 (131815902): guanine nucleotide-binding protein G(I)/G(S)/G(O) subunit gamma-T2 [K04549]
* GRM1 (131833708): metabotropic glutamate receptor 1 isoform X1 [K04603]
* GRM5 (131839461): metabotropic glutamate receptor 5 isoform X1 [K04604]
* GNAI3 (131810079): guanine nucleotide-binding protein G(i) subunit alpha-3 [K04630]
* GNAI2 (131823969): guanine nucleotide-binding protein G(i) subunit alpha-2 [K04630]
* GNAI1 (131829305): guanine nucleotide-binding protein G(i) subunit alpha-1 isoform X1 [K04630]
* GNAQ (131812467): guanine nucleotide-binding protein G(q) subunit alpha [K04634]
* CACNA1B (131812571): voltage-dependent N-type calcium channel subunit alpha-1B isoform X1 [K04849]
* CACNA1C (131838359): voltage-dependent L-type calcium channel subunit alpha-1C isoform X1 [K04850]
* CACNA1D (131824037): voltage-dependent L-type calcium channel subunit alpha-1D isoform X1 [K04851]
* CACNA1F (131821118): voltage-dependent L-type calcium channel subunit alpha-1F isoform X1 [K04853]
* CACNA1S (131814910): voltage-dependent L-type calcium channel subunit alpha-1S isoform X1 [K04857]
* ITPR1 (131824160): inositol 1,4,5-trisphosphate receptor type 1 isoform X1 [K04958]
* ITPR2 (131838936): inositol 1,4,5-trisphosphate receptor type 2 [K04959]
* ITPR3 (131834230): inositol 1,4,5-trisphosphate receptor type 3 isoform X1 [K04960]
* KCNJ3 (131827207): G protein-activated inward rectifier potassium channel 1 isoform X1 [K04997]
* KCNJ5 (131838542): G protein-activated inward rectifier potassium channel 4 [K04999]
* KCNJ6 (131825372): G protein-activated inward rectifier potassium channel 2 [K05000]
* KCNJ9 (131815351): G protein-activated inward rectifier potassium channel 3 [K05002]
* GABRA3 (131821743): gamma-aminobutyric acid receptor subunit alpha-3 isoform X1 [K05175]
* GABRA4 (131824394): gamma-aminobutyric acid receptor subunit alpha-4 [K05175]
* GABRA2 (131824405): gamma-aminobutyric acid receptor subunit alpha-2 isoform X1 [K05175]
* GABRA6 (131831866): gamma-aminobutyric acid receptor subunit alpha-6 isoform X1 [K05175]
* GABRA1 (131831867): gamma-aminobutyric acid receptor subunit alpha-1 [K05175]
* GABRA5 (131835729): gamma-aminobutyric acid receptor subunit alpha-5 [K05175]
* GABRB1 (131824389): gamma-aminobutyric acid receptor subunit beta-1 [K05181]
* 131825006: LOW QUALITY PROTEIN: gamma-aminobutyric acid receptor subunit beta-3-like [K05181]
* GABRB2 (131831865): gamma-aminobutyric acid receptor subunit beta-2 isoform X1 [K05181]
* GABRB3 (131835727): gamma-aminobutyric acid receptor subunit beta-3 isoform X1 [K05181]
* GABRD (131810395): gamma-aminobutyric acid receptor subunit delta [K05184]
* GABRE (131821298): gamma-aminobutyric acid receptor subunit epsilon [K05185]
* GABRG1 (131824416): gamma-aminobutyric acid receptor subunit gamma-1 isoform X1 [K05186]
* GABRG2 (131831868): gamma-aminobutyric acid receptor subunit gamma-2 isoform X1 [K05186]
* GABRG3 (131835730): gamma-aminobutyric acid receptor subunit gamma-3 [K05186]
* GABRP (131831903): gamma-aminobutyric acid receptor subunit pi [K05189]
* GABRR3 (131825945): gamma-aminobutyric acid receptor subunit rho-3 [K05190]
* GABRR2 (131833122): gamma-aminobutyric acid receptor subunit rho-2 [K05190]
* GABRR1 (131833123): gamma-aminobutyric acid receptor subunit rho-1 [K05190]
* GABRQ (131821977): gamma-aminobutyric acid receptor subunit theta [K05192]
* GRIA1 (131831806): glutamate receptor 1 isoform X1 [K05197]
* GRIA2 (131831720): glutamate receptor 2 isoform X1 [K05198]
* GRIA3 (131821141): glutamate receptor 3 isoform X1 [K05199]
* GRIA4 (131834835): glutamate receptor 4 isoform X1 [K05200]
* PLCB1 (131808069): 1-phosphatidylinositol 4,5-bisphosphate phosphodiesterase beta-1 isoform X1 [K05858; EC 3.1.4.11]
* PLCB4 (131808080): 1-phosphatidylinositol 4,5-bisphosphate phosphodiesterase beta-4 isoform X1 [K05858; EC 3.1.4.11]
* PLCB3 (131814631): 1-phosphatidylinositol 4,5-bisphosphate phosphodiesterase beta-3 [K05858; EC 3.1.4.11]
* PLCB2 (131836105): 1-phosphatidylinositol 4,5-bisphosphate phosphodiesterase beta-2 isoform X1 [K05858; EC 3.1.4.11]
* GNB3 (131838470): guanine nucleotide-binding protein G(I)/G(S)/G(T) subunit beta-3 [K07825]
* GNG2 (131836560): guanine nucleotide-binding protein G(I)/G(S)/G(O) subunit gamma-2 [K07826]
* ADCY1 (131829179): adenylate cyclase type 1 isoform X1 [K08041; EC 4.6.1.1]
* ADCY2 (131831568): adenylate cyclase type 2 isoform X1 [K08042; EC 4.6.1.1]
* ADCY3 (131807291): adenylate cyclase type 3 isoform X1 [K08043; EC 4.6.1.1]
* ADCY4 (131836404): adenylate cyclase type 4 isoform X1 [K08044; EC 4.6.1.1]
* ADCY5 (131824632): adenylate cyclase type 5 isoform X1 [K08045; EC 4.6.1.1]
* ADCY6 (131838820): adenylate cyclase type 6 [K08046; EC 4.6.1.1]
* ADCY7 (131818734): adenylate cyclase type 7 isoform X1 [K08047; EC 4.6.1.1]
* ADCY8 (131826395): adenylate cyclase type 8 isoform X1 [K08048; EC 4.6.1.1]
* ADCY9 (131819927): adenylate cyclase type 9 [K08049; EC 4.6.1.1]
* NDUFB11 (131821235): NADH dehydrogenase [ubiquinone] 1 beta subcomplex subunit 11, mitochondrial [K11351]
* NDUFA12 (131839278): NADH dehydrogenase [ubiquinone] 1 alpha subcomplex subunit 12 [K11352]
* NDUFA13 (131823813): NADH dehydrogenase [ubiquinone] 1 alpha subcomplex subunit 13 [K11353]
* PTGS2 (131814650): prostaglandin G/H synthase 2 [K11987; EC 1.14.99.1]
* SLC17A6 (131810448): vesicular glutamate transporter 2 [K12302]
* SLC17A7 (131818935): vesicular glutamate transporter 1 [K12302]
* SLC17A8 (131838002): vesicular glutamate transporter 3 isoform X1 [K12302]
* ABHD6 (131824068): abhydrolase domain-containing protein 6 [K13700; EC 3.1.1.23]
* DAGLA (131813696): sn1-specific diacylglycerol lipase [K13806; EC 3.1.1.116]
* DAGLB (131819824): sn1-specific diacylglycerol lipase [K13806; EC 3.1.1.116]
* NAPEPLD (131829281): N-acyl-phosphatidylethanolamine-hydrolysing phospholipase D [K13985; EC 3.1.4.54]
* SLC32A1 (131807660): vesicular inhibitory amino acid transporter [K15015]
* RIMS1 (131834169): regulating synaptic membrane exocytosis protein 1 [K15291]
* PRKCB (131819600): protein kinase C beta type isoform X1 [K19662; EC 2.7.11.13]
* PRKCG (131818861): protein kinase C gamma type [K19663; EC 2.7.11.13]
